Organism: Marchantia polymorpha
Source: MapMan bin assignment (PLAZA 5.0)

Subunit 1 (1):
Mapoly0070s0048

Subunit 2 (1):
Mapoly0101s0062

MapMan bin: RNA biosynthesis > DNA-dependent RNA polymerase (Pol) complexes > Pol II catalytic components
Identifier: 15.1.2
Parent bin: RNA biosynthesis > DNA-dependent RNA polymerase (Pol) complexes
Child terms with annotated genes: RNA biosynthesis > DNA-dependent RNA polymerase (Pol) complexes > Pol II catalytic components > subunit 1 (1); RNA biosynthesis > DNA-dependent RNA polymerase (Pol) complexes > Pol II catalytic components > subunit 2 (1)
